Photobacterium_phosphoreum_MAG_02_testmultiplegenomes (TheMEMOLab/SalmonMicrobialGenomeAtlas_SMGA): Sulfur metabolism
Organism: Photobacterium phosphoreum
3 reactions and 7 genes.
The model file names no subsystems; reactions are grouped by the subsystem or pathway that their identifiers have in BiGG, VMH, KEGG or MetaCyc, so a group may be only a fragment of its pathway.

- Thiosulfate + Hydrogen cyanide ⇌ H+ + Sulfite + Thiocyanate in the cytosol. thiosulfate cyanide sulfurtranserase (EC 2.8.1.1), encoded by (Photobacterium_phosphoreum_MAG_02__testmultiplegenomes.RAST.CDS.3401 or Photobacterium_phosphoreum_MAG_02__testmultiplegenomes.RAST.CDS.512) or Photobacterium_phosphoreum_MAG_02__testmultiplegenomes.RAST.CDS.696.
- 3 H+ + 3 NADPH + Sulfite → 3 H2O + 3 NADP+ + Hydrogen sulfide in the cytosol. hydrogen sulfide NADP plus oxidoreductase (EC 1.8.1.2, 1.8.2.2), encoded by Photobacterium_phosphoreum_MAG_02__testmultiplegenomes.RAST.CDS.1083 and Photobacterium_phosphoreum_MAG_02__testmultiplegenomes.RAST.CDS.1082.
- 3'-Phosphoadenylyl sulfate + Reduced thioredoxin → H+ + Adenosine 3',5'-bisphosphate + Sulfite + Oxidized thioredoxin in the cytosol. adenosine 3 5 bisphosphate sulfite oxidized thioredoxin oxidoreductase 3 phosphoadenosine 5 phosphosulfate forming (EC 1.8.4.8), encoded by Photobacterium_phosphoreum_MAG_02__testmultiplegenomes.RAST.CDS.1081 or Photobacterium_phosphoreum_MAG_02__testmultiplegenomes.RAST.CDS.2200.